Organism: Coffea canephora

Inferred computationally, by protein orthology, from the curated rice pathway; names of forms and residue numbers follow that pathway's proteins.

Steps (the source gives no order; links and order are inferred where one step's product is used by another):

Step 1: PIN2 [endosome] PIN2 [plasma membrane]
Equation: PIN2 (GSCOC_T00041470001) [endosome] => GSCOC_T00041470001 [plasma membrane]
Positive regulators: VLN2 (GSCOC_T00040340001) [cytosol]
Next: step 2

Step 2: Auxin efflux transport (plasma membrane)
Equation: IAA(-) [cytosol] => IAA(-) [periplasmic space]
Catalysed by: GSCOC_T00041470001 [plasma membrane]
Where:
  IAA(-) = indole-3-acetate
Follows, from another pathway: Polar auxin transport

Participating genes (2): GSCOC_T00040340001, GSCOC_T00041470001

Pathway: Gravity sensing and statolith sedimentation
Plant Reactome R-CCN-9924494; GO: gravitropism (GO:0009630)

Parent pathway: Root gravitropism; Shoot gravitropism: development, growth, and architecture of shoot in response to gravity